Organism: Turnix velox. Proteins placed by automatic annotation (unreviewed entries).

Member: palmitoyl-CoA hydrolase (EC 3.1.2.2). Genes: Acot11 (TURVEL_R12847, A0A7L3LDC6)
  hexadecanoyl-CoA + H2O = hexadecanoate + CoA + H(+) [RHEA:16645]
  tetradecanoyl-CoA + H2O = tetradecanoate + CoA + H(+) [RHEA:40119]
  dodecanoyl-CoA + H2O = dodecanoate + CoA + H(+) [RHEA:30135]
  butanoyl-CoA + H2O = butanoate + CoA + H(+) [RHEA:40111]
Other members. Genes: Tmem189 (TURVEL_R00510, A0A7L3LP12)

Pathway: fatty acid metabolism (lipid metabolism) in Turnix velox.
